One subsystem of Minicystis-rosea (paromita98/RECONSTRUCTION-OF-GENOME-SCALE-METABOLIC-MODEL), a genome-scale metabolic model of Minicystis rosea: 5 reactions and 5 genes.

- H+ + NADH + Cyclohexanone <-> NAD + Hexalin in the cytosol. cyclohexanol:NAD+ oxidoreductase (EC 1.1.1.90), encoded by NZ_CP016211_1_13302385_13303479.
- H+ + O2 + NADPH + Cyclohexanone -> H2O + NADP + 2-Oxepanone in the cytosol. Cyclohexanone,NADPH:oxygen oxidoreductase (6-hydroxylating 1,2-lactonizing) (EC 1.14.13.22), encoded by NZ_CP016211_1_9540202_9541812.
- NAD + 6-Hydroxyhexanoate <-> H+ + NADH + 6-Oxohexanoate in the cytosol. 6-Hydroxyhexanoate:NAD oxidoreductase (EC 1.1.1.258), no gene assigned.
- H2O + NADP + 6-Oxohexanoate <-> 2 H+ + NADPH + Adipate in the cytosol. 6-Oxohexanoate:NADP oxidoreductase (EC 1.2.1.4), encoded by NZ_CP016211_1_13020387_13018873 or NZ_CP016211_1_14442872_14441367 or NZ_CP016211_1_6728941_6727532.
- H+ + O2 + NADPH + 2-Hydroxycyclohexan-1-one -> H2O + NADP + 1-Oxa-2-oxo-3-hydroxycycloheptane in the cytosol. rxn04472 (EC 1.14.13.22), encoded by NZ_CP016211_1_9540202_9541812.

Subsystem: cyclohexanol degradation